Coenzyme A biosynthesis in Nocardioides silvaticus

Class: Cofactor biosynthesis. Proteins placed by automatic annotation (unreviewed entries).

Sub-pathway: CoA from (R)-pantothenate
Step 1 of 5: pantothenate kinase (EC 2.7.1.33). Genes: coaX (DJ010_15280, A0A316TBW8), coaA (DJ010_03700, A0A316TM59)
  (R)-pantothenate + ATP = (R)-4'-phosphopantothenate + ADP + H(+) [RHEA:16373]
Step 3 of 5: phosphopantothenoylcysteine decarboxylase (EC 4.1.1.36); phosphopantothenate--cysteine ligase (CTP) (EC 6.3.2.5). Genes: coaBC (DJ010_10190, A0A316THS1)
  N-[(R)-4-phosphopantothenoyl]-L-cysteine + H(+) = (R)-4'-phosphopantetheine + CO2 [RHEA:16793]
  (R)-4'-phosphopantothenate + L-cysteine + CTP = N-[(R)-4-phosphopantothenoyl]-L-cysteine + CMP + diphosphate + H(+) [RHEA:19397]
Step 4 of 5: pantetheine-phosphate adenylyltransferase (EC 2.7.7.3). Genes: coaD (DJ010_17330, A0A316TBJ8)
  (R)-4'-phosphopantetheine + ATP + H(+) = 3'-dephospho-CoA + diphosphate [RHEA:19801]
Step 5 of 5: dephospho-CoA kinase (EC 2.7.1.24). Genes: coaE (DJ010_05980, A0A316TJB8)
  3'-dephospho-CoA + ATP = ADP + CoA + H(+) [RHEA:18245]
